DNA replication in Sanguibacter gelidistatuariae

Class: Genetic information processing. Proteins placed by automatic annotation (unreviewed entries).

Member: ribonucleoside-diphosphate reductase (EC 1.17.4.1). Genes: SAMN05216410_3449 (A0A1G6VIS8), SAMN05216410_3451 (A0A1G6VJ16)
  a 2'-deoxyribonucleoside 5'-diphosphate + [thioredoxin]-disulfide + H2O = a ribonucleoside 5'-diphosphate + [thioredoxin]-dithiol [RHEA:23252]
